LPS lipid A biosynthesis in Usitatibacter palustris

Class: Bacterial outer membrane biogenesis. Proteins placed by automatic annotation (unreviewed entries).

Member: glucosamine-1-phosphate N-acetyltransferase (EC 2.3.1.157); UDP-N-acetylglucosamine diphosphorylase (EC 2.7.7.23). Genes: glmU (DSM104440_03794, A0A6M4HFZ2)
  alpha-D-glucosamine 1-phosphate + acetyl-CoA = N-acetyl-alpha-D-glucosamine 1-phosphate + CoA + H(+) [RHEA:13725]
  N-acetyl-alpha-D-glucosamine 1-phosphate + UTP + H(+) = UDP-N-acetyl-alpha-D-glucosamine + diphosphate [RHEA:13509]
Member: UDP-3-O-(3-hydroxymyristoyl)glucosamine N-acyltransferase (EC 2.3.1.191). Genes: lpxD (DSM104440_00949, A0A6M4H3Q1)
  a UDP-3-O-[(3R)-3-hydroxyacyl]-alpha-D-glucosamine + a (3R)-hydroxyacyl-[ACP] = a UDP-2-N,3-O-bis[(3R)-3-hydroxyacyl]-alpha-D-glucosamine + holo-[ACP] + H(+) [RHEA:53836]
Member: lipid-A-disaccharide synthase (EC 2.4.1.182). Genes: lpxB (DSM104440_00952, A0A6M4H3K2)
  a lipid X + a UDP-2-N,3-O-bis[(3R)-3-hydroxyacyl]-alpha-D-glucosamine = a lipid A disaccharide + UDP + H(+) [RHEA:67828]
